One carbon pool by folate in unclassified Lachnospiraceae (metagenomic species pangenome msp_1123)
Subsystem of Gut microbiome atlas model msp_1123, a genome-scale metabolic model of unclassified Lachnospiraceae (metagenomic species pangenome msp_1123). It holds 16 reactions.
The model file names no subsystems; reactions are grouped by the subsystem or pathway that their identifiers have in BiGG, VMH, KEGG or MetaCyc, so a group may be only a fragment of its pathway.

reaction | equation | compartment | EC | gene rule | PMID
5,6,7,8-Tetrahydrofolate:NAD+ oxidoreductase | NADH + H+ + Dihydrofolate -> NAD + Tetrahydrofolate | cytosol | 1.5.1.3 | - | -
Formate:tetrahydrofolate ligase (ADP-forming) | ATP + Formate + Tetrahydrofolate -> ADP + Phosphate + 10-Formyltetrahydrofolate | cytosol | 3.5.4.9, 6.3.4.3 | - | -
5,10-Methenyltetrahydrofolate 5-hydrolase(decyclizing) | H2O + 5-10-Methenyltetrahydrofolate <-> H+ + 10-Formyltetrahydrofolate | cytosol | 3.5.4.9, 6.3.4.3 | - | -
10-Formyltetrahydrofolate:L-methionyl-tRNA N-formyltransferase | 10-Formyltetrahydrofolate + L-Methionyl-tRNA -> H+ + Tetrahydrofolate + N-Formylmethionyl-tRNA | cytosol | 2.1.2.9 | - | -
dihydrofolate reductase | 2 NADP + Tetrahydrofolate -> 2 NADPH + 2 H+ + Folate | cytosol | 1.5.1.3 | - | -
5,6,7,8-Tetrahydrofolate:NAD+ oxidoreductase | 2 NAD + Tetrahydrofolate <-> 2 NADH + 2 H+ + Folate | cytosol | 1.5.1.3 | - | -
5,6,7,8-Tetrahydrofolate:NADP+ oxidoreductase | NADPH + H+ + Dihydrofolate -> NADP + Tetrahydrofolate | cytosol | 1.5.1.3 | - | -
5,10-methylenetetrahydrofolate:NADP+ oxidoreductase | NADP + 5-10-Methylenetetrahydrofolate <-> NADPH + 5-10-Methenyltetrahydrofolate | cytosol | 1.5.1.5 | - | -
rxn03005 | H2O + 5-10-Methenyltetrahydrofolate + GAR -> 2 H+ + Tetrahydrofolate + N-Formyl-GAR | cytosol | 2.1.2.2 | - | -
5-methyltetrahydrofolate:NADP+ oxidoreductase | NADPH + H+ + 5-10-Methylenetetrahydrofolate -> NADP + 5-Methyltetrahydrofolate | cytosol | 1.5.1.20, 1.7.99.5 | - | -
Dihydrofolate:NAD+ oxidoreductase | NAD + Dihydrofolate -> NADH + H+ + Folate | cytosol | 1.5.1.3 | - | -
Dihydrofolate:NADP+ oxidoreductase | NADP + Dihydrofolate -> NADPH + H+ + Folate | cytosol | 1.5.1.3 | - | -
5-Formyltetrahydrofolate cyclo-ligase (ADP-forming) | ATP + 5-Formyltetrahydrofolate -> ADP + Phosphate + 5-10-Methenyltetrahydrofolate | cytosol | 6.3.3.2 | - | -
5-Formiminotetrahydrofolate ammonia-lyase (cyclizing) | 2 H+ + 5-Formiminotetrahydrofolate -> NH3 + 5-10-Methenyltetrahydrofolate | cytosol | 4.3.1.4 | - | -
5-Formyltetrahydrofolate:L-glutamate N-formiminotransferase | L-Glutamate + 5-Formyltetrahydrofolate -> H+ + Tetrahydrofolate + N-Formyl-L-glutamate | cytosol | 2.1.2.5 | - | -
5-methyltetrahydrofolate:NAD+ oxidoreductase | NADH + H+ + 5-10-Methylenetetrahydrofolate -> NAD + 5-Methyltetrahydrofolate | cytosol | 1.5.1.20 | - | -